UMP biosynthesis via de novo pathway in Marinobacter psychrophilus

Class: Pyrimidine metabolism. Proteins placed by automatic annotation (unreviewed entries).

Sub-pathway: (S)-dihydroorotate from bicarbonate
Step 1 of 3: carbamoyl-phosphate synthase (glutamine-hydrolyzing) (EC 6.3.5.5); glutaminase (EC 3.5.1.2). Genes: carA (ABA45_15855, A0A0H4IFN2)
  hydrogencarbonate + L-glutamine + 2 ATP + H2O = carbamoyl phosphate + L-glutamate + 2 ADP + phosphate + 2 H(+) [RHEA:18633]
  L-glutamine + H2O = L-glutamate + NH4(+) [RHEA:15889]
Step 1 of 3: carbamoyl-phosphate synthase (glutamine-hydrolyzing) (EC 6.3.5.5); carbamoyl-phosphate synthase (ammonia) (EC 6.3.4.16). Genes: carB (ABA45_15850, A0A0H4I3T9)
  hydrogencarbonate + L-glutamine + 2 ATP + H2O = carbamoyl phosphate + L-glutamate + 2 ADP + phosphate + 2 H(+) [RHEA:18633]
  hydrogencarbonate + NH4(+) + 2 ATP = carbamoyl phosphate + 2 ADP + phosphate + 2 H(+) [RHEA:18029]
Step 2 of 3: aspartate carbamoyltransferase (EC 2.1.3.2). Genes: pyrB (ABA45_17215, A0A0H4I4F2)
  carbamoyl phosphate + L-aspartate = N-carbamoyl-L-aspartate + phosphate + H(+) [RHEA:20013]
Step 3 of 3: dihydroorotase (EC 3.5.2.3). Genes: pyrC (ABA45_06435, A0A0H4I2T4)
  (S)-dihydroorotate + H2O = N-carbamoyl-L-aspartate + H(+) [RHEA:24296]

Sub-pathway: orotate from (S)-dihydroorotate (quinone route)
Step 1 of 1: dihydroorotate dehydrogenase (quinone) (EC 1.3.5.2). Genes: pyrD (ABA45_07245, A0A0H4IH90)
  (S)-dihydroorotate + a quinone = orotate + a quinol [RHEA:30187]

Sub-pathway: UMP from orotate
Step 1 of 2: orotate phosphoribosyltransferase (EC 2.4.2.10). Genes: pyrE (ABA45_02825, A0A0H4HXT7)
  orotidine 5'-phosphate + diphosphate = orotate + 5-phospho-alpha-D-ribose 1-diphosphate [RHEA:10380]
Step 2 of 2: orotidine-5'-phosphate decarboxylase (EC 4.1.1.23). Genes: pyrF (ABA45_07210, A0A0H4HZZ0)
  orotidine 5'-phosphate + H(+) = UMP + CO2 [RHEA:11596]
